Lipoprotein biosynthesis (diacylglyceryl transfer) in Dokdonella immobilis

Class: Protein modification. Proteins placed by automatic annotation (unreviewed entries).

Member: phosphatidylglycerol--prolipoprotein diacylglyceryl transferase (EC 2.5.1.145). Genes: lgt (SAMN05216289_10646, A0A1I4WV44)
  L-cysteinyl-[prolipoprotein] + a 1,2-diacyl-sn-glycero-3-phospho-(1'-sn-glycerol) = an S-1,2-diacyl-sn-glyceryl-L-cysteinyl-[prolipoprotein] + sn-glycerol 1-phosphate + H(+) [RHEA:56712]
